Peroxisomal fatty acid beta-oxidation in Fusarium mangiferae

Class: Lipid metabolism. Proteins placed by automatic annotation (unreviewed entries).

Member: acyl-CoA oxidase (EC 1.3.3.6). Genes: FMAN_06277 (A0A1L7SIT7)
  a 2,3-saturated acyl-CoA + O2 = a (2E)-enoyl-CoA + H2O2 [RHEA:38959]
